LOC107766579 targets (part 1 of 2)
Nicotiana tabacum, PlantRegMap

Genes with the motif in their promoter (2665):
LOC107758905, LOC107758943, LOC107759013, LOC107759015, LOC107759019, LOC107759034, LOC107759059, LOC107759087, LOC107759187, LOC107759202, LOC107759212, LOC107759245, LOC107759263, LOC107759289, LOC107759321, LOC107759334, LOC107759340, LOC107759370, LOC107759425, LOC107759445, LOC107759447, LOC107759466, LOC107759471, LOC107759481, LOC107759484,
LOC107759578, LOC107759594, LOC107759599, LOC107759627, LOC107759642, LOC107759645, LOC107759680, LOC107759686, LOC107759690, LOC107759698, LOC107759708, LOC107759738, LOC107759763, LOC107759822, LOC107759866, LOC107759879, LOC107759890, LOC107759947, LOC107759951, LOC107759973, LOC107759975, LOC107759991, LOC107760002, LOC107760010, LOC107760011,
LOC107760031, LOC107760062, LOC107760075, LOC107760109, LOC107760111, LOC107760113, LOC107760116, LOC107760154, LOC107760156, LOC107760279, LOC107760281, LOC107760295, LOC107760382, LOC107760420, LOC107760428, LOC107760455, LOC107760490, LOC107760509, LOC107760526, LOC107760673, LOC107760691, LOC107760701, LOC107760702, LOC107760712, LOC107760823,
LOC107760831, LOC107760842, LOC107760855, LOC107760906, LOC107760918, LOC107761006, LOC107761031, LOC107761056, LOC107761061, LOC107761086, LOC107761134, LOC107761153, LOC107761166, LOC107761182, LOC107761190, LOC107761245, LOC107761256, LOC107761265, LOC107761279, LOC107761305, LOC107761324, LOC107761344, LOC107761376, LOC107761389, LOC107761396,
LOC107761442, LOC107761524, LOC107761558, LOC107761650, LOC107761686, LOC107761687, LOC107761709, LOC107761745, LOC107761766, LOC107761808, LOC107761827, LOC107761905, LOC107761912, LOC107762002, LOC107762068, LOC107762081, LOC107762102, LOC107762120, LOC107762200, LOC107762208, LOC107762277, LOC107762323, LOC107762324, LOC107762339, LOC107762348,
LOC107762454, LOC107762501, LOC107762528, LOC107762586, LOC107762598, LOC107762625, LOC107762626, LOC107762639, LOC107762647, LOC107762696, LOC107762699, LOC107762707, LOC107762759, LOC107762854, LOC107762873, LOC107762900, LOC107762937, LOC107763066, LOC107763084, LOC107763089, LOC107763129, LOC107763144, LOC107763159, LOC107763200, LOC107763242,
LOC107763276, LOC107763306, LOC107763344, LOC107763379, LOC107763382, LOC107763395, LOC107763402, LOC107763475, LOC107763489, LOC107763494, LOC107763515, LOC107763541, LOC107763556, LOC107763562, LOC107763602, LOC107763704, LOC107763782, LOC107763859, LOC107763867, LOC107763890, LOC107763915, LOC107763923, LOC107764026, LOC107764048, LOC107764050,
LOC107764079, LOC107764087, LOC107764223, LOC107764245, LOC107764330, LOC107764342, LOC107764344, LOC107764359, LOC107764379, LOC107764398, LOC107764410, LOC107764423, LOC107764471, LOC107764490, LOC107764506, LOC107764545, LOC107764622, LOC107764691, LOC107764734, LOC107764779, LOC107764934, LOC107764965, LOC107765045, LOC107765069, LOC107765074,
LOC107765084, LOC107765086, LOC107765130, LOC107765194, LOC107765208, LOC107765227, LOC107765260, LOC107765309, LOC107765383, LOC107765395, LOC107765433, LOC107765499, LOC107765506, LOC107765515, LOC107765516, LOC107765554, LOC107765608, LOC107765624, LOC107765639, LOC107765687, LOC107765701, LOC107765747, LOC107765753, LOC107765776, LOC107765795,
LOC107765839, LOC107765852, LOC107765880, LOC107765884, LOC107765905, LOC107765921, LOC107765931, LOC107765932, LOC107765933, LOC107765955, LOC107766044, LOC107766165, LOC107766194, LOC107766220, LOC107766282, LOC107766402, LOC107766416, LOC107766445, LOC107766476, LOC107766516, LOC107766524, LOC107766554, LOC107766579, LOC107766591, LOC107766592,
LOC107766593, LOC107766599, LOC107766648, LOC107766670, LOC107766673, LOC107766681, LOC107766692, LOC107766745, LOC107766750, LOC107766760, LOC107766832, LOC107766871, LOC107766895, LOC107766984, LOC107766996, LOC107767003, LOC107767007, LOC107767040, LOC107767061, LOC107767062, LOC107767111, LOC107767140, LOC107767169, LOC107767181, LOC107767210,
LOC107767219, LOC107767236, LOC107767238, LOC107767262, LOC107767268, LOC107767281, LOC107767321, LOC107767334, LOC107767381, LOC107767390, LOC107767470, LOC107767538, LOC107767567, LOC107767601, LOC107767658, LOC107767700, LOC107767730, LOC107767765, LOC107767815, LOC107767848, LOC107767858, LOC107767863, LOC107767876, LOC107767890, LOC107767904,
LOC107767937, LOC107767968, LOC107767998, LOC107768102, LOC107768112, LOC107768141, LOC107768193, LOC107768279, LOC107768318, LOC107768326, LOC107768330, LOC107768358, LOC107768375, LOC107768382, LOC107768383, LOC107768395, LOC107768408, LOC107768423, LOC107768481, LOC107768489, LOC107768491, LOC107768528, LOC107768532, LOC107768571, LOC107768596,
LOC107768602, LOC107768661, LOC107768691, LOC107768786, LOC107768858, LOC107768862, LOC107768882, LOC107768887, LOC107768891, LOC107768906, LOC107768913, LOC107768930, LOC107768954, LOC107768963, LOC107768966, LOC107768995, LOC107769018, LOC107769036, LOC107769041, LOC107769071, LOC107769112, LOC107769139, LOC107769156, LOC107769202, LOC107769236,
LOC107769250, LOC107769307, LOC107769442, LOC107769487, LOC107769503, LOC107769547, LOC107769554, LOC107769555, LOC107769562, LOC107769630, LOC107769681, LOC107769690, LOC107769713, LOC107769715, LOC107769784, LOC107769793, LOC107769801, LOC107769807, LOC107769814, LOC107769836, LOC107769850, LOC107769879, LOC107769899, LOC107769953, LOC107769954,
LOC107769986, LOC107769987, LOC107769990, LOC107770007, LOC107770010, LOC107770012, LOC107770017, LOC107770064, LOC107770092, LOC107770108, LOC107770139, LOC107770145, LOC107770272, LOC107770284, LOC107770294, LOC107770304, LOC107770307, LOC107770400, LOC107770403, LOC107770423, LOC107770430, LOC107770431, LOC107770459, LOC107770467, LOC107770498,
LOC107770556, LOC107770570, LOC107770573, LOC107770606, LOC107770631, LOC107770673, LOC107770691, LOC107770714, LOC107770715, LOC107770727, LOC107770777, LOC107770783, LOC107770791, LOC107770831, LOC107770853, LOC107770902, LOC107770946, LOC107771006, LOC107771067, LOC107771106, LOC107771120, LOC107771125, LOC107771182, LOC107771197, LOC107771216,
LOC107771221, LOC107771235, LOC107771256, LOC107771285, LOC107771311, LOC107771318, LOC107771368, LOC107771457, LOC107771465, LOC107771512, LOC107771586, LOC107771614, LOC107771629, LOC107771637, LOC107771650, LOC107771666, LOC107771691, LOC107771710, LOC107771716, LOC107771784, LOC107771787, LOC107771813, LOC107771817, LOC107771853, LOC107771869,
LOC107771914, LOC107771931, LOC107771958, LOC107772014, LOC107772015, LOC107772079, LOC107772105, LOC107772135, LOC107772157, LOC107772166, LOC107772221, LOC107772288, LOC107772305, LOC107772321, LOC107772344, LOC107772351, LOC107772372, LOC107772376, LOC107772485, LOC107772509, LOC107772606, LOC107772622, LOC107772623, LOC107772630, LOC107772646,
LOC107772647, LOC107772680, LOC107772718, LOC107772785, LOC107772800, LOC107772890, LOC107772905, LOC107772910, LOC107772922, LOC107772965, LOC107773136, LOC107773150, LOC107773202, LOC107773246, LOC107773332, LOC107773361, LOC107773476, LOC107773480, LOC107773485, LOC107773518, LOC107773519, LOC107773539, LOC107773566, LOC107773592, LOC107773615,
LOC107773627, LOC107773631, LOC107773632, LOC107773697, LOC107773715, LOC107773755, LOC107773781, LOC107773783, LOC107773791, LOC107773846, LOC107773908, LOC107773984, LOC107774012, LOC107774075, LOC107774086, LOC107774089, LOC107774123, LOC107774130, LOC107774137, LOC107774145, LOC107774179, LOC107774235, LOC107774258, LOC107774330, LOC107774350,
LOC107774388, LOC107774411, LOC107774478, LOC107774508, LOC107774528, LOC107774548, LOC107774583, LOC107774587, LOC107774654, LOC107774671, LOC107774678, LOC107774680, LOC107774687, LOC107774698, LOC107774740, LOC107774751, LOC107774782, LOC107774822, LOC107774836, LOC107774844, LOC107774888, LOC107774915, LOC107774917, LOC107774954, LOC107775033,
LOC107775034, LOC107775072, LOC107775094, LOC107775211, LOC107775245, LOC107775306, LOC107775308, LOC107775341, LOC107775382, LOC107775383, LOC107775397, LOC107775438, LOC107775439, LOC107775443, LOC107775450, LOC107775454, LOC107775580, LOC107775598, LOC107775670, LOC107775685, LOC107775721, LOC107775741, LOC107775772, LOC107775789, LOC107775825,
LOC107775849, LOC107775865, LOC107775937, LOC107775943, LOC107776033, LOC107776081, LOC107776092, LOC107776109, LOC107776126, LOC107776173, LOC107776184, LOC107776185, LOC107776186, LOC107776210, LOC107776231, LOC107776240, LOC107776252, LOC107776272, LOC107776276, LOC107776297, LOC107776305, LOC107776315, LOC107776338, LOC107776430, LOC107776444,
LOC107776514, LOC107776538, LOC107776543, LOC107776557, LOC107776597, LOC107776617, LOC107776685, LOC107776712, LOC107776713, LOC107776719, LOC107776731, LOC107776767, LOC107776770, LOC107776790, LOC107776793, LOC107776819, LOC107776855, LOC107776897, LOC107776967, LOC107776987, LOC107777012, LOC107777013, LOC107777024, LOC107777036, LOC107777041,
LOC107777042, LOC107777075, LOC107777167, LOC107777171, LOC107777195, LOC107777206, LOC107777209, LOC107777216, LOC107777240, LOC107777251, LOC107777265, LOC107777322, LOC107777389, LOC107777431, LOC107777486, LOC107777488, LOC107777489, LOC107777535, LOC107777546, LOC107777551, LOC107777553, LOC107777560, LOC107777562, LOC107777566, LOC107777625,
LOC107777639, LOC107777655, LOC107777734, LOC107777823, LOC107777866, LOC107777892, LOC107777927, LOC107777942, LOC107777946, LOC107777997, LOC107778055, LOC107778083, LOC107778148, LOC107778179, LOC107778195, LOC107778231, LOC107778299, LOC107778315, LOC107778330, LOC107778334, LOC107778382, LOC107778431, LOC107778441, LOC107778453, LOC107778461,
LOC107778565, LOC107778571, LOC107778615, LOC107778633, LOC107778654, LOC107778718, LOC107778755, LOC107778783, LOC107778785, LOC107778801, LOC107778803, LOC107778838, LOC107778856, LOC107778875, LOC107778893, LOC107778896, LOC107778897, LOC107779084, LOC107779102, LOC107779151, LOC107779156, LOC107779184, LOC107779210, LOC107779245, LOC107779291,
LOC107779334, LOC107779504, LOC107779568, LOC107779579, LOC107779651, LOC107779692, LOC107779700, LOC107779712, LOC107779722, LOC107779724, LOC107779779, LOC107779782, LOC107779840, LOC107779845, LOC107779869, LOC107779887, LOC107779939, LOC107779976, LOC107779998, LOC107780002, LOC107780017, LOC107780026, LOC107780047, LOC107780081, LOC107780158,
LOC107780237, LOC107780246, LOC107780352, LOC107780361, LOC107780426, LOC107780501, LOC107780502, LOC107780536, LOC107780596, LOC107780618, LOC107780620, LOC107780628, LOC107780636, LOC107780664, LOC107780715, LOC107780731, LOC107780737, LOC107780752, LOC107780755, LOC107780780, LOC107780799, LOC107780804, LOC107780835, LOC107780871, LOC107780877,
LOC107780885, LOC107780908, LOC107780933, LOC107780963, LOC107780981, LOC107781023, LOC107781043, LOC107781045, LOC107781049, LOC107781058, LOC107781158, LOC107781160, LOC107781188, LOC107781191, LOC107781212, LOC107781217, LOC107781229, LOC107781240, LOC107781249, LOC107781306, LOC107781362, LOC107781367, LOC107781368, LOC107781395, LOC107781435,
LOC107781476, LOC107781496, LOC107781519, LOC107781545, LOC107781577, LOC107781612, LOC107781617, LOC107781619, LOC107781633, LOC107781713, LOC107781724, LOC107781730, LOC107781756, LOC107781777, LOC107781778, LOC107781834, LOC107781835, LOC107781844, LOC107781885, LOC107781892, LOC107781896, LOC107781951, LOC107781956, LOC107781957, LOC107781993,
LOC107781998, LOC107781999, LOC107782022, LOC107782023, LOC107782034, LOC107782083, LOC107782149, LOC107782181, LOC107782188, LOC107782221, LOC107782272, LOC107782275, LOC107782297, LOC107782340, LOC107782342, LOC107782348, LOC107782387, LOC107782453, LOC107782459, LOC107782460, LOC107782491, LOC107782564, LOC107782597, LOC107782671, LOC107782673,
LOC107782689, LOC107782692, LOC107782720, LOC107782734, LOC107782796, LOC107782827, LOC107782833, LOC107782851, LOC107782870, LOC107782964, LOC107782983, LOC107783004, LOC107783081, LOC107783096, LOC107783097, LOC107783098, LOC107783099, LOC107783121, LOC107783125, LOC107783129, LOC107783160, LOC107783162, LOC107783176, LOC107783199, LOC107783235,
LOC107783254, LOC107783287, LOC107783293, LOC107783325, LOC107783346, LOC107783360, LOC107783403, LOC107783435, LOC107783438, LOC107783477, LOC107783543, LOC107783579, LOC107783619, LOC107783643, LOC107783660, LOC107783671, LOC107783771, LOC107783801, LOC107783821, LOC107783887, LOC107783935, LOC107783945, LOC107783954, LOC107783956, LOC107784011,
LOC107784012, LOC107784118, LOC107784122, LOC107784141, LOC107784160, LOC107784163, LOC107784198, LOC107784205, LOC107784212, LOC107784251, LOC107784313, LOC107784318, LOC107784323, LOC107784328, LOC107784360, LOC107784395, LOC107784398, LOC107784439, LOC107784478, LOC107784490, LOC107784536, LOC107784538, LOC107784585, LOC107784586, LOC107784617,
LOC107784625, LOC107784627, LOC107784644, LOC107784649, LOC107784661, LOC107784662, LOC107784680, LOC107784727, LOC107784736, LOC107784751, LOC107784758, LOC107784793, LOC107784800, LOC107784804, LOC107784871, LOC107784889, LOC107784969, LOC107785021, LOC107785032, LOC107785055, LOC107785056, LOC107785062, LOC107785076, LOC107785095, LOC107785123,
LOC107785165, LOC107785202, LOC107785210, LOC107785215, LOC107785221, LOC107785232, LOC107785314, LOC107785330, LOC107785334, LOC107785339, LOC107785363, LOC107785369, LOC107785441, LOC107785459, LOC107785497, LOC107785508, LOC107785520, LOC107785521, LOC107785535, LOC107785601, LOC107785604, LOC107785628, LOC107785703, LOC107785743, LOC107785745,
LOC107785746, LOC107785754, LOC107785786, LOC107785788, LOC107785809, LOC107785814, LOC107785832, LOC107785868, LOC107785924, LOC107786028, LOC107786036, LOC107786045, LOC107786069, LOC107786114, LOC107786158, LOC107786173, LOC107786231, LOC107786240, LOC107786265, LOC107786270, LOC107786300, LOC107786305, LOC107786307, LOC107786326, LOC107786342,
LOC107786347, LOC107786360, LOC107786398, LOC107786406, LOC107786477, LOC107786480, LOC107786509, LOC107786527, LOC107786572, LOC107786595, LOC107786604, LOC107786609, LOC107786631, LOC107786643, LOC107786680, LOC107786706, LOC107786751, LOC107786777, LOC107786778, LOC107786794, LOC107786797, LOC107786908, LOC107786915, LOC107786945, LOC107786966,
LOC107786968, LOC107786979, LOC107786985, LOC107787011, LOC107787046, LOC107787073, LOC107787082, LOC107787130, LOC107787136, LOC107787156, LOC107787163, LOC107787199, LOC107787237, LOC107787372, LOC107787440, LOC107787479, LOC107787508, LOC107787634, LOC107787635, LOC107787642, LOC107787680, LOC107787740, LOC107787751, LOC107787791, LOC107787803,
LOC107787833, LOC107787845, LOC107787951, LOC107787952, LOC107787959, LOC107788036, LOC107788037, LOC107788067, LOC107788100, LOC107788115, LOC107788135, LOC107788155, LOC107788163, LOC107788243, LOC107788255, LOC107788260, LOC107788271, LOC107788323, LOC107788376, LOC107788383, LOC107788384, LOC107788393, LOC107788428, LOC107788430, LOC107788440,
LOC107788461, LOC107788494, LOC107788513, LOC107788517, LOC107788524, LOC107788530, LOC107788599, LOC107788632, LOC107788647, LOC107788687, LOC107788702, LOC107788725, LOC107788773, LOC107788837, LOC107788856, LOC107788900, LOC107789000, LOC107789008, LOC107789027, LOC107789082, LOC107789107, LOC107789153, LOC107789173, LOC107789199, LOC107789206,
LOC107789211, LOC107789214, LOC107789218, LOC107789233, LOC107789265, LOC107789305, LOC107789310, LOC107789333, LOC107789360, LOC107789395, LOC107789397, LOC107789436, LOC107789441, LOC107789453, LOC107789481, LOC107789500, LOC107789566, LOC107789573, LOC107789577, LOC107789584, LOC107789623, LOC107789631, LOC107789685, LOC107789686, LOC107789741,
LOC107789768, LOC107789820, LOC107789918, LOC107789923, LOC107789936, LOC107789945, LOC107789953, LOC107789954, LOC107789965, LOC107789975, LOC107789977, LOC107789994, LOC107790066, LOC107790087, LOC107790120, LOC107790125, LOC107790147, LOC107790150, LOC107790151, LOC107790173, LOC107790253, LOC107790267, LOC107790328, LOC107790360, LOC107790383,
LOC107790399, LOC107790438, LOC107790487, LOC107790502, LOC107790514, LOC107790515, LOC107790537, LOC107790538, LOC107790553, LOC107790556, LOC107790560, LOC107790570, LOC107790606, LOC107790615, LOC107790632, LOC107790682, LOC107790746, LOC107790776, LOC107790780, LOC107790836, LOC107790901, LOC107790909, LOC107790951, LOC107790975, LOC107791005,
LOC107791073, LOC107791236, LOC107791321, LOC107791345, LOC107791438, LOC107791448, LOC107791476, LOC107791482, LOC107791499, LOC107791506, LOC107791523, LOC107791531, LOC107791555, LOC107791571, LOC107791587, LOC107791610, LOC107791662, LOC107791693, LOC107791719, LOC107791722, LOC107791821, LOC107791836, LOC107791854, LOC107791859, LOC107791864,
LOC107791884, LOC107791886, LOC107792008, LOC107792009, LOC107792019, LOC107792039, LOC107792045, LOC107792051, LOC107792080, LOC107792106, LOC107792165, LOC107792186, LOC107792251, LOC107792295, LOC107792346, LOC107792362, LOC107792398, LOC107792406, LOC107792409, LOC107792412, LOC107792448, LOC107792491, LOC107792525, LOC107792707, LOC107792712,
LOC107792727, LOC107792752, LOC107792775, LOC107792796, LOC107792806, LOC107792840, LOC107792884, LOC107792910, LOC107792949, LOC107792958, LOC107793016, LOC107793028, LOC107793045, LOC107793171, LOC107793200, LOC107793282, LOC107793288, LOC107793292, LOC107793301, LOC107793334, LOC107793342, LOC107793374, LOC107793407, LOC107793440, LOC107793446,
LOC107793456, LOC107793493, LOC107793495, LOC107793542, LOC107793584, LOC107793585, LOC107793651, LOC107793687, LOC107793717, LOC107793736, LOC107793751, LOC107793764, LOC107793793, LOC107793821, LOC107793874, LOC107793923, LOC107793934, LOC107793944, LOC107793958, LOC107793959, LOC107794024, LOC107794041, LOC107794045, LOC107794052, LOC107794065,
LOC107794101, LOC107794107, LOC107794163, LOC107794167, LOC107794179, LOC107794214, LOC107794262, LOC107794272, LOC107794287, LOC107794295, LOC107794300, LOC107794318, LOC107794328, LOC107794365, LOC107794383, LOC107794395, LOC107794400, LOC107794411, LOC107794458, LOC107794534, LOC107794577, LOC107794586, LOC107794599, LOC107794626, LOC107794704,
LOC107794721, LOC107794730, LOC107794768, LOC107794786, LOC107794815, LOC107794835, LOC107794926, LOC107794956, LOC107794970, LOC107794971, LOC107795028, LOC107795046, LOC107795051, LOC107795120, LOC107795182, LOC107795213, LOC107795236, LOC107795267, LOC107795272, LOC107795323, LOC107795418, LOC107795483, LOC107795503, LOC107795523, LOC107795586,
LOC107795615, LOC107795616, LOC107795619, LOC107795627, LOC107795663, LOC107795696, LOC107795736, LOC107795768, LOC107795826, LOC107795838, LOC107795843, LOC107795955, LOC107796002, LOC107796041, LOC107796112, LOC107796129, LOC107796155, LOC107796220, LOC107796307, LOC107796379, LOC107796426, LOC107796555, LOC107796575, LOC107796581, LOC107796583,
LOC107796621, LOC107796639, LOC107796642, LOC107796647, LOC107796679, LOC107796756, LOC107796758, LOC107796792, LOC107796829, LOC107796893, LOC107796907, LOC107797014, LOC107797038, LOC107797062, LOC107797072, LOC107797082, LOC107797088, LOC107797237, LOC107797276, LOC107797305, LOC107797320, LOC107797321, LOC107797391, LOC107797424, LOC107797457
